Protein biosynthesis > ribosome biogenesis > large ribosomal subunit (LSU) > LSU processome > pre-60S ribosomal subunit nuclear assembly > regulatory GTPase (NOG1)
Tarenaya hassleriana, MapMan bin assignment (PLAZA 5.0)

Identifier: 17.1.2.2.1.14
Parent bin: Protein biosynthesis > ribosome biogenesis > large ribosomal subunit (LSU) > LSU processome > pre-60S ribosomal subunit nuclear assembly

Genes assigned to this bin (3):
- THA.LOC104799100
- THA.LOC104799103
- THA.LOC104824560
